glycerol degradation I

Organism: Streptococcus pneumoniae TIGR4
Source: SPNE170187Cyc 17.0 (computationally predicted pathway/genome database)

Identifier: PWY-4261
Pathway class: Glycerol Degradation; Fatty Acid and Lipids Degradation
Evidence: computational

Reaction steps:
1. glycerol + ATP => H+ + sn-glycerol-3-phosphate + ADP (EC 2.7.1.30; GLYCEROL-KIN-RXN)
   enzyme: glycerol kinase, encoded by glpK (SP_2186); located in cytoplasm
2. sn-glycerol-3-phosphate [in] + an ubiquinone => dihydroxyacetone phosphate [in] + an ubiquinol (EC 1.1.5.3; RXN0-5258)
   enzyme: glycerol-3-phosphate dehydrogenase, aerobic, encoded by SP_2185; located in cytoplasm; evidence: computational, PMID 15189570

Genes (2): glpK, SP_2185
